Organism: Danio rerio

Inferred computationally, by protein orthology, from the curated human pathway; names of forms and residue numbers follow that pathway's proteins.

Steps in order:

1. TRADD:TRAF2:RIP1 dissociates from TNF-α:TNFR1
Inputs: TNF-α:TNFR1:TRADD:RIPK1:TRAF2 [plasma membrane]
Outputs: TRAF2:TRADD:RIPK1 [cytosol] + TNF-α trimer:TNFR1 trimer [plasma membrane]
Inhibitors (-): TNF-α:TNFR1:TRADD:polyUb-RIPK1:TRAF2:MIB2 [plasma membrane] | TNF-alpha:TNFR1:TRADD:p-T189,K63,M1polyUb-RIPK1:BIRC2,3,4:LUBAC:SPATA2:CYLD:TBK1,IKBKE [plasma membrane]
Where:
  TNF-α:TNFR1:TRADD:RIPK1:TRAF2 = complex of 3 Homologues of TRAF2, ripk1l(1-671), TNF-α trimer:TNFR1 trimer, 3 TRADD
  Homologues of TRAF2 = any of traf2b, TRAF2
  TNF-α trimer:TNFR1 trimer = any of TNF-α:TNFR1, soluble TNF-α:TNFR1
  TNF-α:TNFR1 = complex of TNF(1-233) trimer, 3 tnfrsf1a
  TNF(1-233) trimer = complex of 3 tnfa(1-233)
  soluble TNF-α:TNFR1 = complex of TNF-α trimer, soluble form, 3 tnfrsf1a
  TNF-α trimer, soluble form = complex of 3 tnfa(77-233)
  TRAF2:TRADD:RIPK1 = complex of 3 Homologues of TRAF2, ripk1l(1-671), 3 TRADD
  TNF-α:TNFR1:TRADD:polyUb-RIPK1:TRAF2:MIB2 = complex of 3 Homologues of TRAF2, MIB2, TNF-α trimer:TNFR1 trimer, 3 TRADD, polyUb-K377,K604,K634-RIPK1 (ripk1l)
  polyUb-K377,K604,K634-RIPK1 (ripk1l): with ubiquitinylated lysine at 377, ubiquitinylated lysine at 604, ubiquitinylated lysine at 634
  TNF-alpha:TNFR1:TRADD:p-T189,K63,M1polyUb-RIPK1:BIRC2,3,4:LUBAC:SPATA2:CYLD:TBK1,IKBKE = complex of phospho-ripk1l {ubiquitinylated lysine at 377, ubiquitinylated lysine at 627, O-phospho-L-threonine at 189}, 3 Homologues of TRAF2, CYLD:SPATA2:LUBAC, activated TBK1, IKBKE homodimers, TNF-α trimer:TNFR1 trimer, 3 TRADD, BIRC2,3,4
  CYLD:SPATA2:LUBAC = complex of 2 CYLD, 2 LUBAC, 2 SPATA2
  LUBAC = complex of Ghost homologue of RBCK1, Ghost homologue of RNF31, Ghost homologue of SHARPIN
  activated TBK1, IKBKE homodimers = any of p-S172-IKBKE:p-S172-IKBKE, p-S172-TBK1:p-S172-TBK1
  p-S172-IKBKE:p-S172-IKBKE = complex of 2 p-S172-IKBKE homologue F1QBC9
  p-S172-IKBKE homologue F1QBC9: with O-phospho-L-serine at 172
  p-S172-TBK1:p-S172-TBK1 = complex of 2 p-S172-TBK1 (tbk1)
  p-S172-TBK1 (tbk1): with O-phospho-L-serine at 172
  BIRC2,3,4 = any of BIRC2, XIAP
PMID: 12887920, 12721308
Follows, from another pathway: TNF:TNFR1 binds TRADD, TRAF2 and RIPK1
Leads to: step 2
Leads on, in another pathway, to: MK2 phosphorylates RIPK1 at S320; ULK1 phosphorylates RIPK1 at S357

2. TRADD:TRAF2:RIP1 binds FADD
Inputs: TRAF2:TRADD:RIPK1 + 2 FADD
Outputs: TRADD:TRAF2:RIPK1:FADD
Location: cytosol
Activated by: RIPK1 deubiquitinases
Inhibitors (-): TRAF2:TRADD:p-S357-RIPK1 | TRAF2:TRADD:p-S320-RIPK1
Where:
  TRADD:TRAF2:RIPK1:FADD = complex of TRAF2:TRADD:RIPK1, 2 FADD
  RIPK1 deubiquitinases = any of CYLD, USP4
  TRAF2:TRADD:p-S357-RIPK1 = complex of 3 Homologues of TRAF2, phospho-ripk1l {O-phospho-L-serine at 357}, 3 TRADD
  TRAF2:TRADD:p-S320-RIPK1 = complex of 3 Homologues of TRAF2, phospho-ripk1l {O-phospho-L-serine at 320}, 3 TRADD
PMID: 12887920
Leads on, in another pathway, to: RIPK1 is cleaved by CASP8; FLIP(L) and procaspase-8 form heterodimer in TNF signaling

Genes (15): A0A8M9PY87, E7FEV5, F1QBC9, birc2, fadd, mib2, ripk1l, spata2, tbk1, tnfa, tnfrsf1a, tradd, traf2b, usp4, xiap

Name of the pathway: TNFR1-induced proapoptotic signaling
Reactome R-DRE-5357786; GO: death-inducing signaling complex assembly (GO:0071550)

Parent pathway: TNF signaling

PMID: 12887920, 12752666, 14644197, 9933632, 16987412, 15357952, 11717445, 12505355, 9765224